Organism: Ceratophyllum demersum
Source: MapMan bin assignment (PLAZA 5.0)

Genes assigned to this bin (2):
- CDE06G2731
- CDE02G0876

MapMan bin: Protein biosynthesis > ribosome biogenesis > small ribosomal subunit (SSU) > SSU processome > pre-40S ribosomal subunit nuclear assembly > assembly factor (FAP7)
Identifier: 17.1.3.2.1.15
Parent bin: Protein biosynthesis > ribosome biogenesis > small ribosomal subunit (SSU) > SSU processome > pre-40S ribosomal subunit nuclear assembly
